Molybdopterin biosynthesis in Anopheles aquasalis

Class: Cofactor biosynthesis. Proteins placed by automatic annotation (unreviewed entries).

Other members. Genes: T1EB26
